Protein export - Dolosigranulum pigrum
KEGG pathway dpm03060
Organism: Dolosigranulum pigrum (Prokaryotes > Bacteria > Bacilli > Dolosigranulum)
Projected from a reference pathway through KEGG orthologs, so not all of it need apply to this organism.
Class: Genetic Information Processing > Folding, sorting and degradation

[Genes]
* secY (FNV33_01275): preprotein translocase subunit SecY [K03076]
* secE (FNV33_08805): preprotein translocase subunit SecE [K03073]
* secG (FNV33_03430): preprotein translocase subunit SecG [K03075]
* yajC (FNV33_03335): preprotein translocase subunit YajC [K03210]
* yajC (FNV33_03500): preprotein translocase subunit YajC [K03210]
* FNV33_00200: membrane protein insertase YidC [K03217]
* yidC (FNV33_04765): membrane protein insertase YidC [K03217]
* secA (FNV33_08275): preprotein translocase subunit SecA [K03070; EC 7.4.2.8]
* FNV33_04540: signal recognition particle protein [K03106; EC 3.6.5.4]
* ffs (FNV33_01655): signal recognition particle sRNA small type [K01983]
* ftsY (FNV33_04530): signal recognition particle-docking protein FtsY [K03110]
* arsA (FNV33_03110): arsenical pump-driving ATPase [K01551; EC 7.3.2.7, 7.3.-.-]
* lepB (FNV33_05150): signal peptidase I [K03100; EC 3.4.21.89]
* FNV33_04950: signal peptidase II [K03101; EC 3.4.23.36]
